Regulon: Solyc06g076030.2 targets (part 2 of 4)
Species: Solanum lycopersicum
Database: PlantRegMap
Method: promoter scan with the factor's binding motif, no further support

Genes with the motif in their promoter, continued:
Solyc03g118030.2, Solyc03g118120.2, Solyc03g118140.2, Solyc03g118150.2, Solyc03g118190.2, Solyc03g118250.2, Solyc03g118260.1, Solyc03g118370.2, Solyc03g118400.1, Solyc03g118420.2, Solyc03g118460.1, Solyc03g118490.2, Solyc03g118500.2, Solyc03g118510.2, Solyc03g118530.2, Solyc03g118670.2, Solyc03g118680.2, Solyc03g118700.2, Solyc03g118780.2, Solyc03g118810.1, Solyc03g118880.2, Solyc03g119010.2, Solyc03g119020.2, Solyc03g119050.2, Solyc03g119100.1,
Solyc03g119130.2, Solyc03g119220.2, Solyc03g119230.1, Solyc03g119240.2, Solyc03g119300.2, Solyc03g119320.1, Solyc03g119350.1, Solyc03g119440.2, Solyc03g119470.1, Solyc03g119530.2, Solyc03g119610.1, Solyc03g119700.2, Solyc03g119740.2, Solyc03g119770.2, Solyc03g119780.2, Solyc03g119830.2, Solyc03g119850.1, Solyc03g119990.2, Solyc03g120100.2, Solyc03g120310.2, Solyc03g120320.1, Solyc03g120340.2, Solyc03g120530.2, Solyc03g120560.2, Solyc03g120720.2,
Solyc03g120740.1, Solyc03g120760.2, Solyc03g120830.2, Solyc03g120940.2, Solyc03g120970.2, Solyc03g121090.2, Solyc03g121120.2, Solyc03g121330.2, Solyc03g121340.1, Solyc03g121580.2, Solyc03g121610.2, Solyc03g121760.2, Solyc03g121770.1, Solyc03g121860.1, Solyc03g121960.2, Solyc03g121990.2, Solyc03g122110.1, Solyc03g122220.1, Solyc03g122270.2, Solyc03g123490.1, Solyc03g123520.2, Solyc03g123830.2, Solyc03g123870.2, Solyc03g123910.2, Solyc03g123920.2,
Solyc03g123960.2, Solyc03g123970.1, Solyc03g123980.2, Solyc03g124030.2, Solyc03g124110.1, Solyc04g005010.2, Solyc04g005440.1, Solyc04g005750.1, Solyc04g005820.2, Solyc04g005830.2, Solyc04g005850.1, Solyc04g007060.2, Solyc04g007270.2, Solyc04g007450.2, Solyc04g007550.2, Solyc04g008000.2, Solyc04g008020.2, Solyc04g008070.1, Solyc04g008090.2, Solyc04g008110.2, Solyc04g008290.2, Solyc04g008370.1, Solyc04g008410.1, Solyc04g008560.2, Solyc04g008580.2,
Solyc04g008620.2, Solyc04g008640.2, Solyc04g008800.2, Solyc04g008820.2, Solyc04g008840.2, Solyc04g008950.2, Solyc04g008970.2, Solyc04g009000.1, Solyc04g009050.2, Solyc04g009130.2, Solyc04g009230.2, Solyc04g009250.1, Solyc04g009320.2, Solyc04g009380.1, Solyc04g009510.2, Solyc04g009520.2, Solyc04g009560.2, Solyc04g009590.2, Solyc04g009640.2, Solyc04g009730.2, Solyc04g009740.2, Solyc04g009820.2, Solyc04g010070.2, Solyc04g010190.1, Solyc04g010250.2,
Solyc04g010310.2, Solyc04g011370.2, Solyc04g011420.2, Solyc04g011480.2, Solyc04g011490.2, Solyc04g011660.1, Solyc04g011740.2, Solyc04g011780.1, Solyc04g011820.1, Solyc04g011850.1, Solyc04g011860.1, Solyc04g011870.1, Solyc04g012090.1, Solyc04g012180.2, Solyc04g014210.2, Solyc04g014230.1, Solyc04g014250.2, Solyc04g014270.2, Solyc04g014430.1, Solyc04g014490.1, Solyc04g014500.2, Solyc04g014890.1, Solyc04g015020.2, Solyc04g015260.1, Solyc04g015280.2,
Solyc04g015290.2, Solyc04g015300.2, Solyc04g015380.1, Solyc04g015390.2, Solyc04g015400.2, Solyc04g015560.2, Solyc04g015620.2, Solyc04g015650.1, Solyc04g015690.2, Solyc04g015700.1, Solyc04g015740.2, Solyc04g015750.2, Solyc04g015820.1, Solyc04g015910.1, Solyc04g016000.2, Solyc04g016060.1, Solyc04g016090.1, Solyc04g016180.2, Solyc04g016190.1, Solyc04g016240.2, Solyc04g016260.2, Solyc04g016350.1, Solyc04g016360.2, Solyc04g016370.2, Solyc04g016460.2,
Solyc04g016480.2, Solyc04g016520.2, Solyc04g016590.2, Solyc04g017610.2, Solyc04g017680.2, Solyc04g017740.1, Solyc04g017810.1, Solyc04g017870.1, Solyc04g018040.1, Solyc04g018270.1, Solyc04g018290.1, Solyc04g024380.1, Solyc04g024670.1, Solyc04g024840.2, Solyc04g024860.1, Solyc04g024940.2, Solyc04g025140.1, Solyc04g025180.2, Solyc04g025250.1, Solyc04g025360.1, Solyc04g025500.1, Solyc04g025510.2, Solyc04g025740.1, Solyc04g025880.2, Solyc04g025910.1,
Solyc04g025990.2, Solyc04g026030.2, Solyc04g026080.1, Solyc04g026090.1, Solyc04g026170.1, Solyc04g026200.2, Solyc04g026260.1, Solyc04g026290.1, Solyc04g028450.1, Solyc04g028460.1, Solyc04g028490.1, Solyc04g028540.1, Solyc04g039620.2, Solyc04g039630.1, Solyc04g039870.1, Solyc04g040050.1, Solyc04g040140.1, Solyc04g040180.2, Solyc04g045290.1, Solyc04g045330.1, Solyc04g045490.1, Solyc04g045500.1, Solyc04g045530.2, Solyc04g045580.2, Solyc04g045640.1,
Solyc04g045650.2, Solyc04g047690.2, Solyc04g047720.2, Solyc04g047730.1, Solyc04g047770.2, Solyc04g047890.2, Solyc04g048930.1, Solyc04g048940.1, Solyc04g048950.2, Solyc04g049080.2, Solyc04g049160.2, Solyc04g049230.1, Solyc04g049310.1, Solyc04g049330.2, Solyc04g049380.2, Solyc04g049480.1, Solyc04g049490.2, Solyc04g049540.2, Solyc04g049590.1, Solyc04g049630.2, Solyc04g049690.2, Solyc04g049700.1, Solyc04g049910.2, Solyc04g049960.2, Solyc04g050140.2,
Solyc04g050170.2, Solyc04g050200.1, Solyc04g050400.1, Solyc04g050410.1, Solyc04g050420.1, Solyc04g050470.2, Solyc04g050520.2, Solyc04g050570.2, Solyc04g050670.1, Solyc04g050680.1, Solyc04g050740.1, Solyc04g050750.1, Solyc04g050980.1, Solyc04g051040.1, Solyc04g051050.1, Solyc04g051070.1, Solyc04g051170.1, Solyc04g051180.1, Solyc04g051200.1, Solyc04g051220.1, Solyc04g051240.1, Solyc04g051290.1, Solyc04g051330.1, Solyc04g051410.2, Solyc04g051440.1,
Solyc04g051460.2, Solyc04g051480.1, Solyc04g051760.1, Solyc04g051820.2, Solyc04g052940.1, Solyc04g052950.1, Solyc04g054250.2, Solyc04g054270.2, Solyc04g054340.1, Solyc04g054350.1, Solyc04g054390.1, Solyc04g054410.2, Solyc04g054570.1, Solyc04g054630.1, Solyc04g054680.1, Solyc04g054830.2, Solyc04g054880.2, Solyc04g054890.2, Solyc04g054930.2, Solyc04g054940.1, Solyc04g054980.2, Solyc04g055050.1, Solyc04g056370.2, Solyc04g056520.1, Solyc04g056590.2,
Solyc04g056610.2, Solyc04g057800.1, Solyc04g058050.1, Solyc04g058070.2, Solyc04g058080.2, Solyc04g058090.2, Solyc04g058120.1, Solyc04g063240.2, Solyc04g063270.1, Solyc04g063330.1, Solyc04g063410.1, Solyc04g064480.2, Solyc04g064600.1, Solyc04g064670.2, Solyc04g064700.2, Solyc04g064710.2, Solyc04g064930.2, Solyc04g070990.2, Solyc04g071000.1, Solyc04g071030.1, Solyc04g071070.2, Solyc04g071170.1, Solyc04g071500.2, Solyc04g071530.1, Solyc04g071550.2,
Solyc04g071620.2, Solyc04g071660.2, Solyc04g071690.2, Solyc04g071860.2, Solyc04g071870.1, Solyc04g071990.2, Solyc04g072030.1, Solyc04g072040.1, Solyc04g072190.2, Solyc04g072340.1, Solyc04g072480.2, Solyc04g072490.2, Solyc04g072520.1, Solyc04g072570.2, Solyc04g072620.1, Solyc04g072640.2, Solyc04g072690.2, Solyc04g072790.1, Solyc04g072810.2, Solyc04g072840.2, Solyc04g074060.1, Solyc04g074100.2, Solyc04g074170.1, Solyc04g074300.2, Solyc04g074450.1,
Solyc04g074500.2, Solyc04g074510.2, Solyc04g074530.2, Solyc04g074590.2, Solyc04g074670.2, Solyc04g074710.2, Solyc04g074740.2, Solyc04g074810.2, Solyc04g074960.2, Solyc04g074990.2, Solyc04g075000.1, Solyc04g076040.2, Solyc04g076080.2, Solyc04g076110.2, Solyc04g076210.2, Solyc04g076220.2, Solyc04g076230.2, Solyc04g076280.2, Solyc04g076320.2, Solyc04g076380.2, Solyc04g076410.2, Solyc04g076550.2, Solyc04g076600.1, Solyc04g076610.1, Solyc04g076640.1,
Solyc04g076780.2, Solyc04g076830.2, Solyc04g076930.1, Solyc04g077030.2, Solyc04g077040.2, Solyc04g077060.2, Solyc04g077100.2, Solyc04g077130.1, Solyc04g077390.2, Solyc04g077500.2, Solyc04g077520.2, Solyc04g077540.2, Solyc04g077560.2, Solyc04g077570.1, Solyc04g077600.2, Solyc04g077680.2, Solyc04g077780.2, Solyc04g077860.2, Solyc04g077930.2, Solyc04g078030.2, Solyc04g078050.2, Solyc04g078130.2, Solyc04g078180.1, Solyc04g078200.2, Solyc04g078440.2,
Solyc04g078510.2, Solyc04g078550.2, Solyc04g078660.1, Solyc04g078680.2, Solyc04g078750.2, Solyc04g078790.2, Solyc04g078830.2, Solyc04g078930.2, Solyc04g078980.2, Solyc04g079110.1, Solyc04g079120.2, Solyc04g079270.2, Solyc04g079340.2, Solyc04g079350.1, Solyc04g079390.2, Solyc04g079530.2, Solyc04g079570.1, Solyc04g079700.2, Solyc04g079710.2, Solyc04g079750.2, Solyc04g079920.2, Solyc04g080020.2, Solyc04g080130.2, Solyc04g080180.1, Solyc04g080220.2,
Solyc04g080300.2, Solyc04g080320.1, Solyc04g080420.2, Solyc04g080440.2, Solyc04g080490.2, Solyc04g080660.2, Solyc04g080770.2, Solyc04g080810.2, Solyc04g080890.2, Solyc04g080900.2, Solyc04g080910.1, Solyc04g080950.2, Solyc04g080970.2, Solyc04g081050.1, Solyc04g081090.2, Solyc04g081200.2, Solyc04g081210.2, Solyc04g081240.2, Solyc04g081260.2, Solyc04g081350.2, Solyc04g081410.2, Solyc04g081480.1, Solyc04g081540.2, Solyc04g081690.1, Solyc04g081770.2,
Solyc04g081990.2, Solyc04g082120.2, Solyc04g082130.2, Solyc04g082160.2, Solyc04g082360.1, Solyc04g082390.2, Solyc04g082420.2, Solyc04g082430.2, Solyc04g082520.1, Solyc04g082540.1, Solyc04g082600.2, Solyc04g082810.2, Solyc04g082860.1, Solyc04g082890.2, Solyc04g082910.1, Solyc04g083000.1, Solyc04g083010.2, Solyc05g005030.2, Solyc05g005050.2, Solyc05g005200.2, Solyc05g005270.1, Solyc05g005290.2, Solyc05g005450.1, Solyc05g005500.1, Solyc05g005530.2,
Solyc05g005580.2, Solyc05g005590.2, Solyc05g005720.2, Solyc05g005740.2, Solyc05g005770.2, Solyc05g006090.2, Solyc05g006100.2, Solyc05g006160.2, Solyc05g006190.1, Solyc05g006210.2, Solyc05g006220.2, Solyc05g006510.1, Solyc05g006520.2, Solyc05g006560.1, Solyc05g006610.2, Solyc05g006620.2, Solyc05g006640.2, Solyc05g006660.2, Solyc05g006680.2, Solyc05g006800.1, Solyc05g006850.2, Solyc05g006910.2, Solyc05g007000.2, Solyc05g007090.2, Solyc05g007150.2,
Solyc05g007160.2, Solyc05g007210.2, Solyc05g007360.1, Solyc05g007450.2, Solyc05g007460.2, Solyc05g007480.1, Solyc05g007490.2, Solyc05g007660.2, Solyc05g007670.2, Solyc05g007750.2, Solyc05g007790.2, Solyc05g007800.2, Solyc05g007870.1, Solyc05g007920.2, Solyc05g007980.2, Solyc05g008020.2, Solyc05g008100.1, Solyc05g008150.2, Solyc05g008290.2, Solyc05g008310.2, Solyc05g008330.1, Solyc05g008370.1, Solyc05g008380.2, Solyc05g008470.1, Solyc05g008510.2,
Solyc05g008520.2, Solyc05g008540.2, Solyc05g008580.2, Solyc05g008590.2, Solyc05g008790.2, Solyc05g008830.2, Solyc05g008920.2, Solyc05g008930.2, Solyc05g008940.2, Solyc05g008960.2, Solyc05g009080.2, Solyc05g009090.1, Solyc05g009100.2, Solyc05g009190.2, Solyc05g009230.1, Solyc05g009280.2, Solyc05g009320.2, Solyc05g009330.2, Solyc05g009360.2, Solyc05g009370.2, Solyc05g009430.2, Solyc05g009500.2, Solyc05g009590.2, Solyc05g009610.1, Solyc05g009710.2,
Solyc05g009860.1, Solyc05g009880.2, Solyc05g009950.2, Solyc05g009990.2, Solyc05g010140.2, Solyc05g010170.1, Solyc05g010230.1, Solyc05g010260.2, Solyc05g010270.1, Solyc05g010540.2, Solyc05g010590.2, Solyc05g010600.2, Solyc05g010610.2, Solyc05g010630.2, Solyc05g010650.2, Solyc05g011980.2, Solyc05g012110.2, Solyc05g012150.2, Solyc05g012240.1, Solyc05g012320.1, Solyc05g012330.2, Solyc05g012350.2, Solyc05g012450.2, Solyc05g012460.2, Solyc05g012490.1,
Solyc05g012500.2, Solyc05g012600.2, Solyc05g012650.2, Solyc05g012670.1, Solyc05g012690.2, Solyc05g012770.2, Solyc05g012790.2, Solyc05g012850.2, Solyc05g012870.1, Solyc05g012910.2, Solyc05g013020.1, Solyc05g013130.2, Solyc05g013170.2, Solyc05g013190.2, Solyc05g013200.1, Solyc05g013220.2, Solyc05g013350.2, Solyc05g013360.2, Solyc05g013370.1, Solyc05g013430.1, Solyc05g013440.2, Solyc05g013470.2, Solyc05g013530.2, Solyc05g013570.2, Solyc05g013670.2,
Solyc05g013690.2, Solyc05g013710.2, Solyc05g013720.2, Solyc05g013740.2, Solyc05g013750.2, Solyc05g013770.2, Solyc05g013780.2, Solyc05g013790.2, Solyc05g013800.1, Solyc05g013860.2, Solyc05g013880.1, Solyc05g014050.2, Solyc05g014210.2, Solyc05g014510.2, Solyc05g014620.1, Solyc05g014650.2, Solyc05g014680.1, Solyc05g014690.1, Solyc05g014790.2, Solyc05g014860.1, Solyc05g014890.1, Solyc05g015040.2, Solyc05g015060.2, Solyc05g015130.1, Solyc05g015260.1,
Solyc05g015270.1, Solyc05g015420.2, Solyc05g015490.2, Solyc05g015510.2, Solyc05g015610.2, Solyc05g015700.1, Solyc05g015750.2, Solyc05g015780.1, Solyc05g015860.2, Solyc05g015900.2, Solyc05g016030.2, Solyc05g016040.1, Solyc05g016060.2, Solyc05g016160.1, Solyc05g016180.2, Solyc05g016240.2, Solyc05g016270.1, Solyc05g016310.1, Solyc05g016320.1, Solyc05g016330.2, Solyc05g016450.1, Solyc05g016460.1, Solyc05g017740.1, Solyc05g017780.1, Solyc05g017890.2,
Solyc05g017940.2, Solyc05g017970.1, Solyc05g017980.2, Solyc05g018110.1, Solyc05g018150.2, Solyc05g018240.2, Solyc05g018280.1, Solyc05g018480.1, Solyc05g018520.2, Solyc05g018930.1, Solyc05g021110.2, Solyc05g021120.1, Solyc05g021480.1, Solyc05g023650.1, Solyc05g023750.2, Solyc05g023760.2, Solyc05g023770.2, Solyc05g023930.1, Solyc05g024080.1, Solyc05g024160.2, Solyc05g024320.1, Solyc05g024350.1, Solyc05g024410.2, Solyc05g025520.1, Solyc05g025670.1,
Solyc05g025710.1, Solyc05g025740.2, Solyc05g025820.2, Solyc05g026010.1, Solyc05g026030.1, Solyc05g026060.1, Solyc05g026180.1, Solyc05g026220.1, Solyc05g026310.2, Solyc05g026350.1, Solyc05g026360.2, Solyc05g026380.1, Solyc05g026390.1, Solyc05g031600.1, Solyc05g032710.2, Solyc05g032750.2, Solyc05g032790.1, Solyc05g039950.1, Solyc05g040020.1, Solyc05g041300.1, Solyc05g041310.1, Solyc05g041380.1, Solyc05g041430.2, Solyc05g041610.1, Solyc05g041690.1,
Solyc05g041710.1, Solyc05g041740.1, Solyc05g041830.2, Solyc05g041940.1, Solyc05g042000.1, Solyc05g042040.2, Solyc05g043220.1, Solyc05g043270.1, Solyc05g043280.1, Solyc05g043380.1, Solyc05g043390.1, Solyc05g044450.1, Solyc05g044620.1, Solyc05g045700.1, Solyc05g046110.2, Solyc05g046120.2, Solyc05g046130.2, Solyc05g046180.1, Solyc05g046280.1, Solyc05g046330.2, Solyc05g046350.1, Solyc05g046360.2, Solyc05g047530.2, Solyc05g047580.2, Solyc05g047700.1,
Solyc05g047710.2, Solyc05g048770.2, Solyc05g049870.2, Solyc05g049880.2, Solyc05g050130.2, Solyc05g050180.1, Solyc05g050230.2, Solyc05g050240.2, Solyc05g050330.2, Solyc05g050470.1, Solyc05g050550.2, Solyc05g050560.1, Solyc05g050570.2, Solyc05g050600.2, Solyc05g050640.1, Solyc05g050670.1, Solyc05g050900.2, Solyc05g050950.2, Solyc05g050990.1, Solyc05g051050.2, Solyc05g051120.1, Solyc05g051140.1, Solyc05g051160.1, Solyc05g051190.1, Solyc05g051210.2,
Solyc05g051230.2, Solyc05g051240.1, Solyc05g051270.2, Solyc05g051290.2, Solyc05g051320.1, Solyc05g051430.2, Solyc05g051600.1, Solyc05g051620.2, Solyc05g051640.2, Solyc05g051710.2, Solyc05g051820.2, Solyc05g051830.2, Solyc05g051870.2, Solyc05g051950.1, Solyc05g052080.1, Solyc05g052090.1, Solyc05g052170.2, Solyc05g052260.2, Solyc05g052340.2, Solyc05g052390.2, Solyc05g052440.1, Solyc05g052460.2, Solyc05g052480.2, Solyc05g052580.2, Solyc05g052660.1,
Solyc05g052700.2, Solyc05g052720.1, Solyc05g052830.2, Solyc05g052910.2, Solyc05g052950.2, Solyc05g052980.2, Solyc05g053040.2, Solyc05g053120.1, Solyc05g053180.2, Solyc05g053350.2, Solyc05g053670.2, Solyc05g053730.2, Solyc05g053790.1, Solyc05g053900.2, Solyc05g053930.2, Solyc05g054020.1, Solyc05g054060.2, Solyc05g054080.2, Solyc05g054090.2, Solyc05g054110.2, Solyc05g054190.2, Solyc05g054260.2, Solyc05g054460.2, Solyc05g054510.1, Solyc05g054650.1,
Solyc05g054730.2, Solyc05g054830.2, Solyc05g054950.2, Solyc05g054970.2, Solyc05g055050.1, Solyc05g055100.1, Solyc05g055120.2, Solyc05g055140.1, Solyc05g055170.2, Solyc05g055410.1, Solyc05g055470.2, Solyc05g055650.2, Solyc05g055730.2, Solyc05g055850.2, Solyc05g055860.2, Solyc05g055870.2, Solyc05g055880.2, Solyc05g055910.2, Solyc05g055930.1, Solyc05g055950.1, Solyc05g055990.2, Solyc05g056000.2, Solyc05g056260.2, Solyc05g056320.2, Solyc05g056430.1,
Solyc05g056480.2, Solyc05g056490.2, Solyc05g056570.2, Solyc05g056590.2, Solyc06g005000.2, Solyc06g005220.2, Solyc06g005260.2, Solyc06g005310.2, Solyc06g005380.2, Solyc06g005580.2, Solyc06g005640.1, Solyc06g005670.2, Solyc06g005680.2, Solyc06g005690.1, Solyc06g005780.1, Solyc06g005790.2, Solyc06g005820.2, Solyc06g005850.2, Solyc06g006030.1, Solyc06g006040.1, Solyc06g006060.1, Solyc06g007130.2, Solyc06g007170.2, Solyc06g007190.2, Solyc06g007240.2,
Solyc06g007290.1, Solyc06g007300.1, Solyc06g007360.2, Solyc06g007390.2, Solyc06g007440.2, Solyc06g007450.1, Solyc06g007470.2, Solyc06g007480.2, Solyc06g007560.1, Solyc06g007590.2, Solyc06g007670.2, Solyc06g007700.2, Solyc06g007750.1, Solyc06g007890.2, Solyc06g007980.2, Solyc06g008040.2, Solyc06g008080.1, Solyc06g008100.2, Solyc06g008220.2, Solyc06g008340.2, Solyc06g008360.2, Solyc06g008370.2, Solyc06g008480.1, Solyc06g008560.1, Solyc06g008700.2,
Solyc06g008720.2, Solyc06g008750.1, Solyc06g008770.1, Solyc06g008860.2, Solyc06g008900.2, Solyc06g009070.2, Solyc06g009100.1, Solyc06g009110.2, Solyc06g009170.2, Solyc06g009200.2, Solyc06g009370.2, Solyc06g009390.2, Solyc06g009530.2, Solyc06g009550.2, Solyc06g009650.2, Solyc06g009700.1, Solyc06g009710.2, Solyc06g009760.1, Solyc06g009810.2, Solyc06g009850.1, Solyc06g010100.1, Solyc06g010230.2, Solyc06g011300.1, Solyc06g016790.1, Solyc06g016850.1,
Solyc06g017970.2, Solyc06g018000.1, Solyc06g018010.1, Solyc06g018110.2, Solyc06g019200.2, Solyc06g024320.1, Solyc06g030570.2, Solyc06g030610.1, Solyc06g031670.1, Solyc06g031680.2, Solyc06g033780.1, Solyc06g033800.1, Solyc06g033810.1, Solyc06g033820.1, Solyc06g033840.1, Solyc06g033880.1, Solyc06g033980.2, Solyc06g034030.2, Solyc06g034080.2, Solyc06g034150.2, Solyc06g034370.1, Solyc06g034410.2, Solyc06g035570.1, Solyc06g035600.2, Solyc06g035610.2,
Solyc06g035670.1, Solyc06g035740.1, Solyc06g035800.1, Solyc06g035970.2, Solyc06g035990.2, Solyc06g036220.1, Solyc06g036240.1, Solyc06g036300.2, Solyc06g036340.2, Solyc06g036350.2, Solyc06g036360.1, Solyc06g036550.1, Solyc06g042980.2, Solyc06g043030.2, Solyc06g043060.1, Solyc06g043100.1, Solyc06g043250.2, Solyc06g043260.1, Solyc06g048380.1, Solyc06g048430.2, Solyc06g048610.2, Solyc06g048660.1, Solyc06g048680.1, Solyc06g048720.1, Solyc06g048730.2,
Solyc06g048750.2, Solyc06g048760.1, Solyc06g048830.1, Solyc06g048840.2, Solyc06g048870.1, Solyc06g048880.1, Solyc06g048950.2, Solyc06g049020.1, Solyc06g049030.2, Solyc06g049040.2, Solyc06g049100.2, Solyc06g050140.1, Solyc06g050200.1, Solyc06g050250.1, Solyc06g050410.1, Solyc06g050440.2, Solyc06g050570.1, Solyc06g050610.1, Solyc06g050620.2, Solyc06g050750.1, Solyc06g050780.1, Solyc06g050910.1, Solyc06g050970.1, Solyc06g050980.2, Solyc06g050990.2,
Solyc06g051070.1, Solyc06g051080.2, Solyc06g051330.1, Solyc06g051340.1, Solyc06g051350.2, Solyc06g051500.2, Solyc06g051510.2, Solyc06g051540.2, Solyc06g051570.2, Solyc06g051630.2, Solyc06g051680.1, Solyc06g051710.1, Solyc06g051900.2, Solyc06g051920.2, Solyc06g051990.2, Solyc06g052010.1, Solyc06g052070.2, Solyc06g052100.1, Solyc06g052120.2, Solyc06g052140.1, Solyc06g053140.2, Solyc06g053180.2, Solyc06g053190.2, Solyc06g053250.1, Solyc06g053260.1,
Solyc06g053280.1, Solyc06g053310.2, Solyc06g053320.2, Solyc06g053330.2, Solyc06g053340.2, Solyc06g053390.2, Solyc06g053420.2, Solyc06g053470.2, Solyc06g053520.2, Solyc06g053730.1, Solyc06g053740.2, Solyc06g053800.1, Solyc06g053880.1, Solyc06g053910.2, Solyc06g053930.2, Solyc06g054130.1, Solyc06g054190.1, Solyc06g054210.1, Solyc06g054310.1, Solyc06g054340.1, Solyc06g054360.1, Solyc06g054370.1, Solyc06g054390.2, Solyc06g054470.1, Solyc06g054510.2,
Solyc06g054610.1, Solyc06g054640.1, Solyc06g054690.2, Solyc06g059700.2, Solyc06g059750.2, Solyc06g059900.2, Solyc06g060100.2, Solyc06g060150.2, Solyc06g060160.1, Solyc06g060170.2, Solyc06g060350.2, Solyc06g060370.2, Solyc06g060380.2, Solyc06g060440.1, Solyc06g060630.1, Solyc06g060670.2, Solyc06g060690.2, Solyc06g060720.2, Solyc06g060850.2, Solyc06g060910.1, Solyc06g061030.2, Solyc06g061100.2, Solyc06g061110.1, Solyc06g061140.2, Solyc06g061150.2,
Solyc06g061180.1, Solyc06g061230.2, Solyc06g061250.1, Solyc06g061270.1, Solyc06g062570.1, Solyc06g062590.2, Solyc06g062620.2, Solyc06g062710.1, Solyc06g062760.2, Solyc06g062940.2, Solyc06g063000.2, Solyc06g063060.2, Solyc06g063080.1, Solyc06g063090.2, Solyc06g063110.1, Solyc06g063150.2, Solyc06g063240.2, Solyc06g063260.2, Solyc06g063330.2, Solyc06g063360.2, Solyc06g064460.2, Solyc06g064470.2, Solyc06g064500.2, Solyc06g064540.1, Solyc06g064870.2,
Solyc06g065020.2, Solyc06g065040.2, Solyc06g065080.1, Solyc06g065110.1, Solyc06g065270.2, Solyc06g065310.2, Solyc06g065320.2, Solyc06g065340.1, Solyc06g065370.2, Solyc06g065400.2, Solyc06g065450.2, Solyc06g065480.2, Solyc06g065770.1, Solyc06g066020.2, Solyc06g066140.1, Solyc06g066160.2, Solyc06g066180.2, Solyc06g066210.1, Solyc06g066340.2, Solyc06g066350.1, Solyc06g066360.1, Solyc06g066420.2, Solyc06g066520.1, Solyc06g066560.1, Solyc06g066580.2,
Solyc06g066600.2, Solyc06g066610.2, Solyc06g066630.1, Solyc06g066700.1, Solyc06g067860.2, Solyc06g067940.2, Solyc06g067970.1, Solyc06g068060.2, Solyc06g068110.2, Solyc06g068300.2, Solyc06g068310.1, Solyc06g068410.2, Solyc06g068430.2, Solyc06g068470.2, Solyc06g068500.2, Solyc06g068510.1, Solyc06g068570.2, Solyc06g068590.2, Solyc06g068640.1, Solyc06g068740.2, Solyc06g068800.2, Solyc06g068900.2, Solyc06g068920.2, Solyc06g068940.2, Solyc06g068960.1,
Solyc06g068990.2, Solyc06g069050.1, Solyc06g069190.2, Solyc06g069220.1, Solyc06g069240.1, Solyc06g069250.1, Solyc06g069280.2, Solyc06g069360.2, Solyc06g069380.2, Solyc06g069440.2, Solyc06g069470.2, Solyc06g069660.1, Solyc06g069850.2, Solyc06g070910.2, Solyc06g070970.2, Solyc06g071020.2, Solyc06g071040.2, Solyc06g071160.2, Solyc06g071200.2, Solyc06g071210.2, Solyc06g071320.2, Solyc06g071420.2, Solyc06g071440.2, Solyc06g071450.2, Solyc06g071470.2,
Solyc06g071590.2, Solyc06g071600.2, Solyc06g071610.1, Solyc06g071690.2, Solyc06g071730.2, Solyc06g071740.1, Solyc06g071780.2, Solyc06g071900.2, Solyc06g071910.2, Solyc06g071970.1, Solyc06g071980.2, Solyc06g071990.2, Solyc06g072040.1, Solyc06g072050.2, Solyc06g072080.2, Solyc06g072190.1, Solyc06g072220.1, Solyc06g072360.2, Solyc06g072440.2, Solyc06g072460.1, Solyc06g072490.2, Solyc06g072590.2, Solyc06g072610.2, Solyc06g072650.1, Solyc06g072670.2,
Solyc06g072700.2, Solyc06g072830.2, Solyc06g072890.1, Solyc06g072930.2, Solyc06g073000.2, Solyc06g073140.1, Solyc06g073230.2, Solyc06g073380.2, Solyc06g073480.2, Solyc06g073520.2, Solyc06g073570.2, Solyc06g073630.2, Solyc06g073760.2, Solyc06g073770.1, Solyc06g073840.2, Solyc06g073870.2, Solyc06g073890.2, Solyc06g073930.2, Solyc06g073990.1, Solyc06g074070.2, Solyc06g074140.1, Solyc06g074160.1, Solyc06g074170.2, Solyc06g074220.2, Solyc06g074480.2,
Solyc06g074500.1, Solyc06g074540.2, Solyc06g074660.1, Solyc06g074700.2, Solyc06g074830.1, Solyc06g074950.1, Solyc06g075060.1, Solyc06g075070.2, Solyc06g075120.1, Solyc06g075140.2, Solyc06g075210.2, Solyc06g075240.1, Solyc06g075250.2, Solyc06g075360.2, Solyc06g075370.2, Solyc06g075390.2, Solyc06g075400.2, Solyc06g075460.2, Solyc06g075550.2, Solyc06g075640.1, Solyc06g075730.1, Solyc06g075740.1, Solyc06g075940.1, Solyc06g075980.2, Solyc06g075990.2,
Solyc06g076100.2, Solyc06g076260.2, Solyc06g076280.1, Solyc06g076340.2, Solyc06g076370.2, Solyc06g076420.1, Solyc06g076610.2, Solyc06g076620.2, Solyc06g076790.1, Solyc06g076840.1, Solyc06g081980.1, Solyc06g082070.2, Solyc06g082090.2, Solyc06g082120.2, Solyc06g082160.2, Solyc06g082220.2, Solyc06g082240.2, Solyc06g082320.2, Solyc06g082390.2, Solyc06g082450.1, Solyc06g082520.2, Solyc06g082720.1, Solyc06g082860.2, Solyc06g082970.2, Solyc06g083020.1,
Solyc06g083100.1, Solyc06g083210.2, Solyc06g083250.2, Solyc06g083260.2, Solyc06g083270.2, Solyc06g083300.2, Solyc06g083320.1, Solyc06g083330.2, Solyc06g083440.2, Solyc06g083470.2, Solyc06g083750.2, Solyc06g083830.2, Solyc06g083870.2, Solyc06g084110.1, Solyc06g084120.2, Solyc06g084140.2, Solyc06g084200.1, Solyc06g084360.2, Solyc06g084390.2, Solyc06g084440.2, Solyc06g084540.2, Solyc06g084580.1, Solyc07g005000.2, Solyc07g005050.2, Solyc07g005060.2,
Solyc07g005120.2, Solyc07g005180.2, Solyc07g005200.2, Solyc07g005320.2, Solyc07g005340.1, Solyc07g005500.2, Solyc07g005520.1, Solyc07g005650.2, Solyc07g005690.2, Solyc07g005740.1, Solyc07g005950.2, Solyc07g006030.2, Solyc07g006040.2, Solyc07g006110.2, Solyc07g006120.2, Solyc07g006220.1, Solyc07g006340.2, Solyc07g006510.2, Solyc07g006540.2, Solyc07g006640.2, Solyc07g006710.1, Solyc07g006740.2, Solyc07g006780.2, Solyc07g006790.2, Solyc07g006830.2,
Solyc07g006950.2, Solyc07g007020.2, Solyc07g007200.2, Solyc07g007440.1, Solyc07g007500.2, Solyc07g007610.2, Solyc07g007670.2, Solyc07g007760.2, Solyc07g007810.2, Solyc07g007880.1, Solyc07g007950.1, Solyc07g007960.2, Solyc07g007980.2, Solyc07g007990.2, Solyc07g008040.2, Solyc07g008050.2, Solyc07g008110.2, Solyc07g008120.2, Solyc07g008190.2, Solyc07g008230.1, Solyc07g008270.2, Solyc07g008300.1, Solyc07g008330.2, Solyc07g008430.1, Solyc07g008540.2,
Solyc07g008640.1, Solyc07g008800.2, Solyc07g008940.2, Solyc07g008970.2, Solyc07g008980.2, Solyc07g008990.1, Solyc07g009130.2, Solyc07g009150.2, Solyc07g009180.1, Solyc07g009200.1, Solyc07g009300.1, Solyc07g009490.2, Solyc07g014640.2, Solyc07g014700.2, Solyc07g016030.1, Solyc07g017220.2, Solyc07g017280.1, Solyc07g017300.1, Solyc07g017400.2, Solyc07g017430.2, Solyc07g017470.1, Solyc07g017500.2, Solyc07g017900.2, Solyc07g017930.1, Solyc07g018070.2,
Solyc07g018180.1, Solyc07g018290.2, Solyc07g018340.2, Solyc07g018350.2, Solyc07g018370.1, Solyc07g018400.2, Solyc07g018420.1, Solyc07g019560.1, Solyc07g019580.1, Solyc07g019590.1, Solyc07g019660.1, Solyc07g019670.2, Solyc07g020710.2, Solyc07g020740.1, Solyc07g021040.1, Solyc07g021170.1, Solyc07g021390.1, Solyc07g021400.1, Solyc07g021490.1, Solyc07g021510.1, Solyc07g021540.2, Solyc07g021550.2, Solyc07g021620.1, Solyc07g021710.2, Solyc07g021720.1,
Solyc07g024070.1, Solyc07g024080.1, Solyc07g025100.1, Solyc07g025250.1, Solyc07g025300.1, Solyc07g025380.2, Solyc07g025390.2, Solyc07g025440.1, Solyc07g025520.2, Solyc07g026530.1, Solyc07g026570.1, Solyc07g026630.1, Solyc07g026710.1, Solyc07g026820.1, Solyc07g026850.1, Solyc07g026930.1, Solyc07g027020.2, Solyc07g032040.1, Solyc07g032060.1, Solyc07g032130.1, Solyc07g032280.1, Solyc07g032350.1, Solyc07g032490.2, Solyc07g032500.1, Solyc07g032600.1,
Solyc07g032680.1, Solyc07g032740.2, Solyc07g032830.1, Solyc07g038170.1, Solyc07g039270.2, Solyc07g039320.2, Solyc07g039350.1, Solyc07g039470.1, Solyc07g039500.2, Solyc07g039520.1, Solyc07g039600.1, Solyc07g040700.1, Solyc07g040720.2, Solyc07g040780.2, Solyc07g040840.1, Solyc07g040860.1, Solyc07g040900.1, Solyc07g041080.2, Solyc07g041190.2, Solyc07g041280.2, Solyc07g041290.1, Solyc07g041340.1, Solyc07g041520.2, Solyc07g041650.1, Solyc07g041660.2,
Solyc07g041690.1, Solyc07g041850.1, Solyc07g041930.2, Solyc07g042020.2, Solyc07g042030.1, Solyc07g042160.2, Solyc07g042170.2, Solyc07g042210.1, Solyc07g042450.2, Solyc07g042470.2, Solyc07g042520.2, Solyc07g042540.2, Solyc07g042560.2, Solyc07g042600.1, Solyc07g042700.2, Solyc07g042730.2, Solyc07g042740.2, Solyc07g042790.1, Solyc07g042960.1, Solyc07g042990.1, Solyc07g043100.1, Solyc07g043110.1, Solyc07g043150.1, Solyc07g043230.2, Solyc07g043250.1,
Solyc07g043580.2, Solyc07g043640.2, Solyc07g043690.1, Solyc07g044770.1, Solyc07g044850.2, Solyc07g044870.2, Solyc07g044970.1, Solyc07g045090.2, Solyc07g045100.1, Solyc07g045140.2, Solyc07g045200.1, Solyc07g045240.2, Solyc07g045370.2, Solyc07g047650.1, Solyc07g047670.2, Solyc07g047680.1, Solyc07g047730.2, Solyc07g047770.2, Solyc07g047860.2, Solyc07g047870.1, Solyc07g047890.2, Solyc07g047950.1, Solyc07g047970.2, Solyc07g048070.2, Solyc07g049160.2,
Solyc07g049200.2, Solyc07g049260.2, Solyc07g049390.1, Solyc07g049400.1, Solyc07g049660.2, Solyc07g049670.2, Solyc07g049710.2, Solyc07g049750.2, Solyc07g051810.1, Solyc07g051890.1, Solyc07g052250.2, Solyc07g052300.2, Solyc07g052350.2, Solyc07g052380.2, Solyc07g052400.2, Solyc07g052440.2, Solyc07g052480.2, Solyc07g052610.2, Solyc07g052680.1, Solyc07g052700.2, Solyc07g052720.2, Solyc07g052810.1, Solyc07g052940.2, Solyc07g053000.1, Solyc07g053040.1,
Solyc07g053070.1, Solyc07g053170.2, Solyc07g053410.2, Solyc07g053570.2, Solyc07g053790.1, Solyc07g053800.2, Solyc07g054170.2, Solyc07g054250.2, Solyc07g054280.1, Solyc07g054550.1, Solyc07g054560.1, Solyc07g054660.1, Solyc07g054710.1, Solyc07g054860.1, Solyc07g054950.1, Solyc07g054980.1, Solyc07g055010.2, Solyc07g055180.2, Solyc07g055270.1, Solyc07g055280.2, Solyc07g055300.2, Solyc07g055340.2, Solyc07g055350.2, Solyc07g055410.1, Solyc07g055460.2,
Solyc07g055480.1, Solyc07g055780.2, Solyc07g055790.1, Solyc07g055810.2, Solyc07g055970.1, Solyc07g056010.2, Solyc07g056020.2, Solyc07g056030.2, Solyc07g056060.2, Solyc07g056270.2, Solyc07g056340.2, Solyc07g056360.1, Solyc07g056370.2, Solyc07g056390.2, Solyc07g062100.2, Solyc07g062140.2, Solyc07g062250.2, Solyc07g062350.1, Solyc07g062370.1, Solyc07g062470.2, Solyc07g062510.2, Solyc07g062540.2, Solyc07g062660.2, Solyc07g062670.1, Solyc07g062770.2,
Solyc07g062780.2, Solyc07g063010.2, Solyc07g063040.2, Solyc07g063070.1, Solyc07g063080.2, Solyc07g063130.2, Solyc07g063150.2, Solyc07g063190.2, Solyc07g063200.1, Solyc07g063230.2, Solyc07g063240.2, Solyc07g063330.2, Solyc07g063450.1, Solyc07g063480.2, Solyc07g063530.2, Solyc07g063570.2, Solyc07g063580.2, Solyc07g063610.2, Solyc07g063700.1, Solyc07g063830.2, Solyc07g064000.1, Solyc07g064010.2, Solyc07g064030.2, Solyc07g064220.1, Solyc07g064230.2,
Solyc07g064270.2, Solyc07g064290.2, Solyc07g064300.2, Solyc07g064450.2, Solyc07g064710.2, Solyc07g064760.1, Solyc07g064810.2, Solyc07g064930.2, Solyc07g065000.2, Solyc07g065020.2, Solyc07g065030.2, Solyc07g065070.1, Solyc07g065090.1, Solyc07g065100.2, Solyc07g065120.2, Solyc07g065130.2, Solyc07g065150.1, Solyc07g065260.2, Solyc07g065320.2, Solyc07g065400.2, Solyc07g065460.1, Solyc07g065470.2, Solyc07g065580.1, Solyc07g065700.2, Solyc07g065920.2,
Solyc07g065940.1, Solyc07g066000.2, Solyc07g066110.1, Solyc07g066150.1, Solyc07g066160.1, Solyc07g066330.2, Solyc07g066380.2, Solyc07g066420.2, Solyc07g066470.2, Solyc07g066500.1, Solyc07g066520.2, Solyc07g066540.1, Solyc07g066570.2, Solyc07g066610.2, Solyc07g066620.2, Solyc07g066640.2, Solyc07g066670.2, Solyc08g005000.2, Solyc08g005050.2, Solyc08g005090.1, Solyc08g005130.1, Solyc08g005160.1, Solyc08g005210.2, Solyc08g005430.2, Solyc08g005470.2,
Solyc08g005480.2, Solyc08g005500.2, Solyc08g005560.2, Solyc08g005750.1, Solyc08g005870.1, Solyc08g005900.2, Solyc08g006000.2, Solyc08g006040.2, Solyc08g006090.2, Solyc08g006280.1, Solyc08g006360.1, Solyc08g006430.2, Solyc08g006440.2, Solyc08g006470.2, Solyc08g006480.2, Solyc08g006520.1, Solyc08g006530.2, Solyc08g006640.2, Solyc08g006680.2, Solyc08g006690.1, Solyc08g006700.2, Solyc08g006760.2, Solyc08g006810.1, Solyc08g007000.2, Solyc08g007070.2,
Solyc08g007190.2, Solyc08g007210.2, Solyc08g007240.2, Solyc08g007270.2, Solyc08g007300.1, Solyc08g007320.2, Solyc08g007360.2, Solyc08g007450.1, Solyc08g007500.2, Solyc08g007530.2, Solyc08g007750.2, Solyc08g007760.2, Solyc08g007940.2, Solyc08g007960.1, Solyc08g008010.2, Solyc08g008120.2, Solyc08g008410.2, Solyc08g008570.1, Solyc08g008590.2, Solyc08g013700.1, Solyc08g013840.2, Solyc08g013900.2, Solyc08g013910.2, Solyc08g013940.2, Solyc08g013960.1,
Solyc08g013980.2, Solyc08g014020.2, Solyc08g014160.2, Solyc08g014190.2, Solyc08g014330.2, Solyc08g014370.1, Solyc08g014440.2, Solyc08g014490.1, Solyc08g014610.2, Solyc08g015620.2, Solyc08g015660.2, Solyc08g015670.2, Solyc08g015770.2, Solyc08g015780.2, Solyc08g015950.1, Solyc08g016000.1, Solyc08g016210.2, Solyc08g016220.1, Solyc08g016280.1, Solyc08g016320.1, Solyc08g016410.1, Solyc08g016420.2, Solyc08g016500.2, Solyc08g016630.1, Solyc08g016710.1
